Benzoate degradation - Shewanella sedimentimangrovi
KEGG pathway ssem00362
Organism: Shewanella sedimentimangrovi (Prokaryotes > Bacteria > other Gammaproteobacteria > Shewanella)
Projected from a reference pathway through KEGG orthologs, so not all of it need apply to this organism.
Only part of this genome's gene assignments is listed here.
Class: Metabolism > Xenobiotics biodegradation and metabolism

## Reactions
- Cyclohexane-1-carboxylate => trans-4-Hydroxycyclohexanecarboxylate. Cyclohexane-1-carboxylate + 2 Reduced ferredoxin + Oxygen + 2 H+ <=> trans-4-Hydroxycyclohexanecarboxylate + 2 Oxidized ferredoxin + H2O (R13327, EC 1.14.15.40). Catalysed by ferredoxin, 2Fe-2S: fdx (JYB85_06920).
- 3-Oxoadipyl-CoA => Succinyl-CoA + Acetyl-CoA. Succinyl-CoA + Acetyl-CoA <=> CoA + 3-Oxoadipyl-CoA (R00829, EC 2.3.1.16). Catalysed by acetyl-CoA acyltransferase: fadA (JYB85_00090), fadI (JYB85_11395).
- 3-Hydroxypimeloyl-CoA => 3-Oxopimeloyl-CoA. 3-Hydroxypimeloyl-CoA + NAD+ <=> 3-Oxopimeloyl-CoA + NADH + H+ (R05305, EC 1.1.1.35). Catalysed by 3-hydroxyacyl-CoA dehydrogenase / enoyl-CoA hydratase / 3-hydroxybutyryl-CoA epimerase: fadJ (JYB85_11390); 3-hydroxyacyl-CoA dehydrogenase / enoyl-CoA hydratase / 3-hydroxybutyryl-CoA epimerase / enoyl-CoA isomerase: fadB (JYB85_00095).
- 3-Oxopimeloyl-CoA => Glutaryl-CoA. 3-Oxopimeloyl-CoA + CoA <=> Glutaryl-CoA + Acetyl-CoA (R05586, EC 2.3.1.16). Catalysed by acetyl-CoA acyltransferase: fadA, fadI.
- Glutaryl-CoA => Crotonoyl-CoA. Glutaryl-CoA + Electron-transferring flavoprotein <=> Crotonoyl-CoA + Reduced electron-transferring flavoprotein + CO2 (R02488, EC 1.3.8.6). Catalysed by glutaryl-CoA dehydrogenase: JYB85_03505.
- Crotonoyl-CoA => (S)-3-Hydroxybutanoyl-CoA. (S)-3-Hydroxybutanoyl-CoA <=> Crotonoyl-CoA + H2O (R03026, EC 4.2.1.17). Catalysed by 3-hydroxyacyl-CoA dehydrogenase / enoyl-CoA hydratase / 3-hydroxybutyryl-CoA epimerase: fadJ; 3-hydroxyacyl-CoA dehydrogenase / enoyl-CoA hydratase / 3-hydroxybutyryl-CoA epimerase / enoyl-CoA isomerase: fadB.
- Acetoacetyl-CoA => Acetyl-CoA. 2 Acetyl-CoA <=> CoA + Acetoacetyl-CoA (R00238, EC 2.3.1.16, 2.3.1.9). Catalysed by acetyl-CoA C-acetyltransferase: JYB85_05945; acetyl-CoA acyltransferase: fadA, fadI.
- Glutaconyl-1-CoA => Crotonoyl-CoA. Glutaconyl-1-CoA <=> Crotonoyl-CoA + CO2 (R03028, EC 1.3.8.6, 7.2.4.5). Catalysed by carboxybiotin decarboxylase: JYB85_12900.
